Glycerol fermentation in Microbotryum lychnidis-dioicae p1A1 Lamole

Class: Polyol metabolism. Proteins placed by automatic annotation (unreviewed entries).

Sub-pathway: glycerone phosphate from glycerol (oxidative route)
Step 2 of 2: glycerone kinase (EC 2.7.1.29); triokinase (EC 2.7.1.28). Genes: MVLG_00021 (U5GXU5)
  dihydroxyacetone + ATP = dihydroxyacetone phosphate + ADP + H(+) [RHEA:15773]
  D-glyceraldehyde + ATP = D-glyceraldehyde 3-phosphate + ADP + H(+) [RHEA:13941]
